A KEGG organism pathway
Organism: Pseudoalteromonas translucida KMM 520 (Prokaryotes > Bacteria > other Gammaproteobacteria > Pseudoalteromonas)
Projected from a reference pathway through KEGG orthologs, so not all of it need apply to this organism.

Reaction sequence 1
1. L-Glutamate => N-Acetyl-L-glutamate. Acetyl-CoA + L-Glutamate <=> CoA + N-Acetyl-L-glutamate (R00259, EC 2.3.1.1). Catalysed by argininosuccinate lyase / amino-acid N-acetyltransferase: argHA (PTRA_a2772).
2. N-Acetyl-L-glutamate => N-Acetyl-L-glutamate 5-phosphate. ATP + N-Acetyl-L-glutamate <=> ADP + N-Acetyl-L-glutamate 5-phosphate (R02649, EC 2.7.2.8). Catalysed by acetylglutamate kinase: argB (PTRA_a2775).
3. N-Acetyl-L-glutamate 5-phosphate => N-Acetyl-L-glutamate 5-semialdehyde. N-Acetyl-L-glutamate 5-semialdehyde + Orthophosphate + NADP+ <=> N-Acetyl-L-glutamate 5-phosphate + NADPH + H+ (R03443, EC 1.2.1.38). Catalysed by N-acetyl-gamma-glutamyl-phosphate reductase: argC (PTRA_a2776).
4. N-Acetyl-L-glutamate 5-semialdehyde => N-Acetylornithine. N-Acetylornithine + 2-Oxoglutarate <=> N-Acetyl-L-glutamate 5-semialdehyde + L-Glutamate (R02283, EC 2.6.1.11). Catalysed by acetylornithine/N-succinyldiaminopimelate aminotransferase: argD (PTRA_a0214), argD (PTRA_b0620).
5. N-Acetylornithine => L-Ornithine. N-Acetylornithine + H2O <=> Acetate + L-Ornithine (R00669, EC 3.5.1.16). Catalysed by acetylornithine deacetylase: argE (PTRA_a2777).

Reaction sequence 2
1. Carbamoyl phosphate + L-Ornithine => L-Citrulline. Carbamoyl phosphate + L-Ornithine <=> Orthophosphate + L-Citrulline (R01398, EC 2.1.3.3). Catalysed by ornithine carbamoyltransferase: argI (PTRA_a2774).
2. L-Citrulline + L-Aspartate => N-(L-Arginino)succinate. ATP + L-Citrulline + L-Aspartate <=> AMP + Diphosphate + N-(L-Arginino)succinate (R01954, EC 6.3.4.5). Catalysed by argininosuccinate synthase: argG (PTRA_a2773).
3. N-(L-Arginino)succinate => L-Arginine + Fumarate. N-(L-Arginino)succinate <=> Fumarate + L-Arginine (R01086, EC 4.3.2.1). Catalysed by argininosuccinate lyase / amino-acid N-acetyltransferase: argHA.

Reaction sequence 3 (genes listed for only part of it)
1. Ammonia => L-Glutamine. ATP + L-Glutamate + Ammonia <=> ADP + Orthophosphate + L-Glutamine (R00253, EC 6.3.1.2). Catalysed by glutamine synthetase: glnA (PTRA_a0182).
2. L-Glutamine => Carbamoyl phosphate. 2 ATP + L-Glutamine + HCO3- + H2O <=> 2 ADP + Orthophosphate + L-Glutamate + Carbamoyl phosphate (R00575, EC 6.3.5.5). Catalysed by carbamoyl-phosphate synthase large subunit: carB (PTRA_a1510); carbamoyl-phosphate synthase small subunit: carA (PTRA_a1509).
3. Carbamoyl phosphate => L-Citrulline. Reaction R01398 (argI), as in step 1 of reaction sequence 2.
4. L-Citrulline => N-(L-Arginino)succinate. Reaction R01954 (argG), as in step 2 of reaction sequence 2.
5. N-(L-Arginino)succinate => L-Arginine. Reaction R01086 (argHA), as in step 3 of reaction sequence 2.
6. L-Arginine => CO2 + Ammonia. Reaction R13308. No gene is listed for this step.

Further reactions
- N-Acetyl-L-citrulline => L-Citrulline. N-Acetyl-L-citrulline + H2O <=> Acetate + L-Citrulline (R09107, EC 3.5.1.16). Catalysed by acetylornithine deacetylase: argE.
- L-Glutamate <=> Ammonia. L-Glutamate + NAD+ + H2O <=> 2-Oxoglutarate + Ammonia + NADH + H+ (R00243, EC 1.4.1.2). Catalysed by glutamate dehydrogenase: PTRA_a2068.
- L-Glutamate <=> Ammonia. L-Glutamate + NADP+ + H2O <=> 2-Oxoglutarate + Ammonia + NADPH + H+ (R00248, EC 1.4.1.4). Catalysed by glutamate dehydrogenase (NADP+): gdhA (PTRA_a1757).
- L-Glutamine => Ammonia. L-Glutamine + H2O <=> L-Glutamate + Ammonia (R00256, EC 3.5.1.2, 6.3.5.5). Catalysed by glutaminase: glsA (PTRA_a2826); carbamoyl-phosphate synthase large subunit: carB; carbamoyl-phosphate synthase small subunit: carA.
- Urea => Ammonia + HCO3-. Urea + 2 H2O <=> HCO3- + 2 Ammonia (R13420, EC 3.5.1.5). Catalysed by urease subunit alpha: ureC (PTRA_a2188); urease subunit beta: ureB (PTRA_a2187); urease subunit gamma: ureA (PTRA_a2186).
- 2-Oxoglutarate => L-Glutamate. L-Alanine + 2-Oxoglutarate <=> Pyruvate + L-Glutamate (R00258, EC 2.6.1.2). Catalysed by alanine-synthesizing transaminase: alaA (PTRA_a1671).
- 2-Oxoglutarate => L-Glutamate. L-Aspartate + 2-Oxoglutarate <=> Oxaloacetate + L-Glutamate (R00355, EC 2.6.1.1). Catalysed by aspartate aminotransferase: aspC (PTRA_a1099).

Compounds on the reference map, across all species
CO2; Ammonia; L-Glutamate; 2-Oxoglutarate; L-Aspartate; L-Arginine; L-Glutamine; L-Ornithine; Urea; Fumarate; Carbamoyl phosphate; L-Citrulline; N-Acetylornithine; N-Acetyl-L-glutamate; Urea-1-carboxylate; N-Acetyl-L-glutamate 5-semialdehyde; N-(L-Arginino)succinate; N-Acetyl-L-glutamate 5-phosphate; N-Acetyl-L-citrulline; LysW-L-glutamate; LysW-L-glutamyl 5-phosphate; LysW-L-glutamate 5-semialdehyde; LysW-L-ornithine

Name of this pathway: Arginine biosynthesis - Pseudoalteromonas translucida KMM 520
KEGG pathway ptn00220
Class: Metabolism > Amino acid metabolism

Modules complete in this genome
- Ornithine biosynthesis, glutamate => ornithine (M00028)
- Arginine biosynthesis, ornithine => arginine (M00844)

Related pathways
- Citrate cycle (TCA cycle); Pyrimidine metabolism; Alanine, aspartate and glutamate metabolism; Arginine and proline metabolism; D-Amino acid metabolism; Nitrogen metabolism
